Hexose metabolism in Cyclopterus lumpus

Class: Carbohydrate metabolism. Proteins placed by automatic annotation (unreviewed entries).

Member: aldose 1-epimerase (EC 5.1.3.3). Genes: galm (A0A8C2ZWX0)
  alpha-D-glucose = beta-D-glucose [RHEA:10264]
  alpha-D-galactose = beta-D-galactose [RHEA:28675]
Member: hexokinase (EC 2.7.1.1); glucokinase (EC 2.7.1.2). Genes: ENSCLMG00005006824.1 (A0A8C2XDQ1), LOC117747721 (A0A8C2ZJ62)
  D-glucose + ATP = D-glucose 6-phosphate + ADP + H(+) [RHEA:17825]
  a D-hexose + ATP = a D-hexose 6-phosphate + ADP + H(+) [RHEA:22740]
Member: hexokinase (EC 2.7.1.1); glucokinase (EC 2.7.1.2). Genes: ENSCLMG00005005634.1 (A0A8C2X597), LOC117732476 (A0A8C2X706), LOC117747721 (A0A8C2ZJX8), hk2 (A0A8C3AMU2)
  D-glucose + ATP = D-glucose 6-phosphate + ADP + H(+) [RHEA:17825]
  a D-hexose + ATP = a D-hexose 6-phosphate + ADP + H(+) [RHEA:22740]
  D-fructose + ATP = D-fructose 6-phosphate + ADP + H(+) [RHEA:16125]
Member: hexokinase (EC 2.7.1.1); glucokinase (EC 2.7.1.2). Genes: LOC117736413 (A0A8C2XA26)
  D-glucose + ATP = D-glucose 6-phosphate + ADP + H(+) [RHEA:17825]
  a D-hexose + ATP = a D-hexose 6-phosphate + ADP + H(+) [RHEA:22740]
  D-fructose + ATP = D-fructose 6-phosphate + ADP + H(+) [RHEA:16125]
  D-mannose + ATP = D-mannose 6-phosphate + ADP + H(+) [RHEA:11028]
